# Cell cycle organisation > mitosis and meiosis > sister chromatid separation > cohesin establishment > N-acetyltransferase cohesin cofactor (CTF7)

Organism: Setaria italica
Source: MapMan bin assignment (PLAZA 5.0)

Genes assigned to this bin (1):
- Seita.7G154600

Identifier: 13.3.4.3.3
Parent bin: Cell cycle organisation > mitosis and meiosis > sister chromatid separation > cohesin establishment
